Organism: Marinithermofilum abyssi. Proteins placed by automatic annotation (unreviewed entries).

Member: coproporphyrinogen III oxidase (coproporphyrin-forming) (EC 1.3.3.15). Genes: hemY (GCM10011571_11510, A0A8J2VBS5)
  coproporphyrinogen III + 3 O2 = coproporphyrin III + 3 H2O2 [RHEA:43436]
Member: coproporphyrin ferrochelatase (EC 4.99.1.9). Genes: hemH (GCM10011571_11520, A0A8J2VCQ0)
  Fe-coproporphyrin III + 2 H(+) = coproporphyrin III + Fe(2+) [RHEA:49572]

Pathway: protoheme biosynthesis (porphyrin-containing compound metabolism) in Marinithermofilum abyssi.
